Organism: Arabidopsis lyrata
Source: PlantRegMap
Method: promoter motif matches that lie in conserved elements or pass the FunTFBS conservation filter

Targets with a functional binding site (FunTFBS) (458):
483192, 486650, 474819, 924514, 919419, 948398, 903586, 349604, 496535, 478449, 496742, 478051, 900511, 932962, 474447, 921153, 933777, 938177, 902501, 916806, 473744, 320078, 497391, 908220, 941065,
479857, 903004, 481718, 945678, 495816, 936544, 476570, 480507, 923753, 894454, 333180, 943231, 316612, 492352, 930710, 313049, 487251, 355235, 470889, 936864, 485877, 940276, 906541, 911261, 937568,
941442, 493620, 332808, 928156, 332000, 476039, 317804, 494828, 906228, 488035, 901241, 476038, 489810, 919313, 485607, 939998, 484214, 357447, 943869, 481007, 942358, 474789, 934908, 472617, 942976,
481885, 951491, 484968, 939324, 484186, 933558, 342057, 472301, 943031, 923253, 933942, 917563, 477504, 935522, 480954, 939966, 934382, 332511, 327471, 893637, 943542, 949772, 329509, 927086, 313612,
949937, 920489, 951103, 933639, 937812, 482876, 470596, 942815, 476521, 497080, 924827, 932206, 474725, 938241, 492190, 932592, 487941, 481219, 490815, 485965, 918394, 322499, 946863, 472410, 330893,
949189, 479224, 486740, 949525, 946256, 332244, 492228, 922851, 486264, 931330, 472744, 316796, 488753, 934248, 917651, 339588, 331045, 951726, 486783, 900542, 928663, 336050, 923516, 922711, 470597,
491108, 474658, 343169, 488893, 887599, 937728, 952276, 906859, 488891, 319534, 488886, 493113, 893752, 495958, 938606, 939031, 890214, 940271, 937642, 912607, 948401, 471685, 483858, 471522, 949660,
341449, 488052, 335411, 484438, 927007, 935265, 474776, 949566, 487306, 488786, 485214, 922978, 470848, 934718, 930194, 941351, 471841, 323927, 947825, 892260, 474563, 495966, 937776, 927902, 312599,
480508, 948218, 942058, 939814, 936415, 351992, 486973, 931346, 898761, 491342, 473159, 481378, 950366, 471353, 925053, 317410, 473274, 495185, 944190, 930189, 900568, 320079, 312054, 925827, 486206,
491646, 471354, 487349, 898699, 491382, 474388, 949197, 493294, 485551, 477335, 485364, 476571, 926972, 927433, 321280, 912705, 897900, 922127, 483427, 353102, 319792, 950832, 339148, 479639, 931131,
939468, 487368, 490270, 896256, 893389, 312939, 484504, 917652, 497165, 493935, 312940, 317726, 925196, 492244, 491957, 483324, 471087, 940920, 921939, 477180, 479245, 472374, 323036, 932616, 911684,
903545, 482215, 343234, 949376, 483299, 493170, 950891, 948806, 482724, 896343, 928241, 319024, 939759, 489298, 486261, 934288, 339044, 937677, 922541, 322443, 496533, 950365, 489208, 471936, 915237,
479436, 938102, 477298, 338526, 935864, 495621, 893998, 317764, 493939, 946845, 488236, 486205, 331786, 920522, 337713, 350922, 316979, 479452, 934247, 475099, 477932, 475251, 933782, 470845, 933875,
474690, 942357, 900219, 901770, 943760, 477569, 479249, 346994, 932978, 484195, 927522, 471142, 926482, 489512, 945578, 493708, 937278, 951503, 893333, 932028, 497166, 332565, 901971, 483761, 482921,
919890, 917424, 484647, 936467, 937299, 472628, 951910, 939730, 912232, 480865, 496108, 895265, 948912, 922420, 943791, 487448, 937924, 949753, 317013, 944003, 495973, 319057, 319144, 924111, 938326,
494914, 472743, 471329, 483602, 480585, 495357, 931308, 486521, 351372, 317312, 904230, 950837, 482183, 941879, 482563, 472070, 475678, 941393, 485206, 474384, 897155, 353479, 493326, 890140, 944516,
927852, 935977, 475488, 925655, 485612, 940009, 487536, 923008, 939096, 919535, 484443, 945268, 930053, 487868, 927851, 351269, 935540, 944105, 495917, 940425, 901830, 484422, 494813, 926706, 493247,
486510, 487367, 486784, 477495, 920896, 312620, 357521, 323669, 486090, 334537, 322491, 491486, 950270, 478747, 940645, 487332, 951350, 928964, 339887, 356389, 929810, 481178, 483690, 487829, 346362,
921039, 486615, 927083, 330904, 321144, 470149, 481432, 470286

Targets with a motif in a conserved element (1213):
947705, 928792, 473993, 478721, 483038, 485388, 939208, 314037, 332111, 473366, 937638, 352144, 492783, 471021, 938312, 317922, 342565, 323132, 928875, 933625, 343134, 326738, 476776, 473511, 490770,
484333, 892272, 497006, 920787, 487629, 487361, 486762, 950983, 490508, 926520, 949413, 496845, 349833, 950416, 927538, 951139, 919164, 929358, 490872, 890595, 942771, 324042, 355547, 489277, 488160,
472839, 928208, 926759, 487751, 332390, 496651, 923338, 945110, 926953, 893654, 939904, 930917, 950526, 932055, 492732, 311843, 486640, 897870, 482339, 950681, 943396, 925080, 312653, 317662, 494201,
355525, 919812, 321394, 470088, 481003, 492753, 902531, 488738, 353917, 347545, 933819, 473992, 478958, 949847, 915225, 494684, 947487, 490158, 485874, 482511, 472398, 316857, 933024, 945946, 487009,
493618, 311956, 929797, 342182, 487469, 927059, 487804, 924738, 327685, 931326, 471939, 891509, 354188, 938160, 919226, 926945, 324018, 912397, 344798, 472693, 920567, 470899, 491980, 929662, 475074,
489289, 335306, 945111, 485760, 927565, 477332, 934787, 939482, 908864, 949118, 927187, 909736, 470724, 315042, 317456, 951997, 474375, 907461, 940873, 946645, 494277, 470333, 478960, 952424, 929965,
482461, 481293, 355779, 898671, 935114, 339216, 485059, 486407, 895385, 491122, 353623, 929841, 933986, 483092, 892707, 488330, 482011, 487244, 326528, 896342, 494156, 330015, 489361, 472263, 334813,
477590, 921244, 927239, 313572, 487999, 482182, 931532, 477514, 919426, 323231, 887793, 479684, 491780, 477812, 929511, 477918, 920142, 901398, 492088, 495420, 486150, 922159, 492045, 478286, 478455,
901018, 476300, 901794, 496512, 950950, 484900, 496649, 482091, 941995, 943987, 478942, 490265, 926783, 912549, 491252, 935625, 934445, 479911, 494802, 935630, 925638, 928475, 925035, 497209, 492752,
322384, 475799, 473074, 920325, 476148, 491028, 913449, 353398, 903949, 927472, 496130, 890115, 925011, 477717, 324883, 899984, 929544, 484429, 487621, 478588, 938542, 487162, 472917, 943995, 906834,
494659, 930537, 930040, 490566, 334563, 937138, 944731, 352174, 490794, 311286, 482469, 358240, 931276, 929807, 495487, 317768, 487839, 896656, 476333, 941395, 487101, 487226, 951297, 491684, 943822,
480174, 920571, 483312, 912222, 490755, 490412, 483031, 476734, 472519, 493176, 493541, 325857, 320017, 314348, 926590, 888624, 948717, 480753, 489606, 485893, 476589, 921800, 482017, 472531, 324032,
479156, 476564, 312408, 477510, 947962, 356549, 476912, 906507, 891234, 931271, 951257, 907480, 475269, 937966, 940745, 897247, 943502, 480100, 476192, 908458, 471564, 484057, 330484, 935009, 352245,
479057, 475075, 470303, 477185, 478579, 920164, 476030, 944709, 470079, 484168, 470081, 478067, 934890, 311431, 490284, 951500, 926998, 940775, 935085, 487264, 911029, 908693, 481792, 489848, 936837,
472481, 896469, 478716, 489425, 928962, 921022, 951309, 483803, 496448, 486318, 920141, 495630, 926666, 483894, 477028, 934426, 484191, 320281, 325438, 493585, 484143, 316927, 940072, 475845, 940325,
345092, 935552, 329472, 489845, 905653, 929759, 481036, 902529, 476532, 928719, 949632, 486797, 892013, 947127, 347894, 320007, 915977, 944342, 490316, 340841, 920458, 903021, 343891, 950332, 473075,
336548, 927133, 496844, 943750, 944474, 473229, 331395, 485794, 920564, 899705, 322696, 484148, 496584, 325400, 488367, 923636, 486116, 490276, 900413, 489910, 481264, 929584, 490856, 941736, 933903,
471351, 889727, 899207, 493934, 949445, 932181, 320539, 495022, 928823, 480608, 926896, 934959, 324943, 944415, 937985, 335316, 930907, 942118, 912012, 940949, 929585, 487696, 928122, 478024, 484430,
901854, 495652, 915783, 942793, 329112, 492048, 489648, 482042, 482716, 931920, 326991, 896474, 949324, 938189, 480175, 942719, 340538, 923800, 351743, 346453, 917892, 496014, 948708, 487470, 474999,
470656, 919366, 483735, 934136, 480346, 314093, 902826, 342502, 922937, 491905, 485754, 492258, 492125, 915392, 325029, 915270, 928824, 908032, 486924, 927993, 333664, 941293, 951254, 894853, 894371,
895182, 314359, 323586, 944404, 329043, 346389, 324620, 479273, 921869, 928923, 492274, 902143, 482844, 919333, 496915, 489072, 938432, 934441, 943471, 481046, 930902, 928372, 921163, 946602, 927508,
490867, 926613, 479878, 932607, 482707, 353574, 487679, 893517, 946724, 335233, 946047, 476544, 478773, 491005, 478006, 474178, 897698, 932189, 471480, 358511, 485594, 478642, 921775, 471352, 316265,
887692, 348107, 470083, 931036, 922906, 947245, 935724, 894935, 927862, 488760, 480553, 494484, 910550, 909652, 906399, 919623, 496271, 356357, 333080, 941731, 921531, 939472, 914276, 899871, 346452,
488404, 946515, 484959, 942188, 931493, 484370, 479167, 478079, 944293, 330667, 473107, 471574, 924164, 910368, 888668, 935619, 949105, 491288, 942029, 492273, 495170, 316221, 484163, 479722, 486577,
949952, 495572, 490509, 315035, 893810, 934293, 920022, 490823, 495645, 475153, 944750, 350872, 934641, 904502, 328905, 941476, 951380, 935657, 941020, 479380, 930930, 923392, 313937, 940683, 926296,
484701, 478464, 495829, 931277, 484745, 948629, 945184, 326110, 354635, 941044, 493697, 901326, 933705, 322448, 490757, 941712, 480752, 476817, 480191, 324948, 917793, 478009, 313379, 319460, 477251,
481037, 312807, 496427, 951862, 470900, 486119, 920387, 918499, 480913, 492955, 480760, 904884, 480991, 492810, 320982, 338529, 888770, 495607, 934533, 470234, 922479, 920561, 335759, 487982, 922996,
491075, 488472, 327304, 483504, 911640, 495081, 319606, 470470, 484963, 483853, 933390, 477844, 931262, 489651, 472171, 941174, 945524, 494724, 321443, 937908, 346455, 482892, 473514, 483318, 888858,
923739, 492126, 494504, 921634, 924071, 473339, 892739, 321591, 927706, 482594, 490979, 946418, 899271, 480488, 319461, 929724, 472678, 920318, 920744, 910790, 326244, 477291, 942140, 951281, 929397,
330455, 334826, 479309, 312429, 915561, 930770, 486315, 483415, 931049, 924667, 944202, 491262, 470233, 919175, 948830, 327182, 943792, 326799, 472731, 347017, 940494, 330970, 491683, 471447, 490732,
909785, 473497, 889153, 488851, 496331, 312611, 484550, 917815, 488920, 485066, 937391, 316118, 489351, 495092, 313414, 473703, 477320, 470436, 475376, 492272, 479404, 477366, 951363, 935207, 893182,
495654, 321364, 470695, 491981, 947166, 909633, 479336, 941038, 496246, 481760, 943398, 473228, 942506, 910369, 949040, 912699, 941455, 495179, 479344, 496551, 492106, 483133, 495843, 311551, 911053,
921072, 895553, 477193, 922911, 471668, 317476, 343509, 940289, 923075, 941764, 485327, 339769, 938223, 341204, 928793, 911461, 482670, 905222, 472522, 335514, 934422, 939865, 487366, 931733, 933062,
488897, 930439, 922794, 485313, 487746, 901488, 496097, 470314, 904129, 918858, 336411, 320067, 312664, 929690, 481080, 947828, 943062, 934902, 890638, 938234, 328588, 941238, 358320, 323007, 902576,
487754, 946991, 489574, 940290, 316721, 940294, 905913, 930298, 918538, 328000, 477894, 478465, 894704, 479345, 925912, 490285, 938592, 928476, 940877, 939745, 483935, 488201, 947402, 890688, 495766,
474340, 918979, 951606, 482460, 490680, 940609, 358942, 934610, 934985, 927204, 470313, 901436, 489087, 486045, 493019, 951505, 333224, 952002, 334708, 932367, 918311, 892520, 477678, 492087, 482933,
918980, 326902, 923497, 481536, 488925, 939859, 924040, 942977, 946315, 356484, 924484, 945441, 484112, 926719, 479490, 932182, 920672, 323930, 337119, 331733, 943350, 482470, 943112, 936746, 926763,
928343, 487481, 485977, 946522, 471138, 336994, 473830, 477867, 471861, 488218, 938877, 918215, 485217, 924988, 930934, 479356, 324038, 484897, 485748, 476881, 486992, 487063, 946791, 923394, 336321,
482947, 940670, 496747, 938330, 331859, 475057, 491772, 486578, 483824, 934727, 333465, 938084, 494100, 932683, 325456, 487703, 481807, 489205, 492611, 488603, 349233, 315436, 924165, 491080, 479611,
488800, 477944, 923651, 341028, 922245, 470815, 934672, 471331, 942354, 919568, 357563, 935473, 339423, 479368, 495214, 935860, 940535, 906954, 929307, 944745, 938591, 473408, 934984, 927596, 491771,
491927, 939973, 922436, 926999, 475783, 939699, 312568, 491902, 935099, 912582, 478737, 483125, 941565, 919625, 488869, 482064, 491027, 484005, 938064, 926497, 493920, 932772, 327819, 940070, 478288,
942350, 897711, 317700, 950087, 495046, 475589, 316266, 485410, 904771, 317994, 918726, 482613, 317389, 485296, 919829, 495215, 935623, 899731, 935260, 942549, 480018, 489362, 340192, 488014, 488722,
932325, 938194, 937821, 472800, 493483, 898991, 951710, 944436, 481647, 935858, 938089, 927476, 907160, 480093, 471398, 490476, 928411, 495568, 942024, 312030, 486203, 473256, 941545, 928508, 485336,
899400, 317971, 484562, 919388, 482441, 945158, 318738, 895488, 473508, 494942, 487976, 316691, 496513, 477288, 902003, 942896, 476500, 927597, 949051, 475102, 941278, 358729, 478443, 325490, 482818,
914000, 951584, 931769, 475037, 352198, 926567, 492911, 908599, 318005, 483603, 492249, 478401, 940069, 474413, 346451, 480213, 897524, 324444, 324619, 494824, 949044, 332525, 477694, 905698, 479647,
478188, 338750, 947666, 357414, 480132, 484073, 923954, 480227, 941166, 357610, 919108, 939042, 940821, 358300, 942023, 949039, 912370, 927337, 918021, 343089, 920395, 474944, 494744, 472093, 313028,
921816, 945396, 334309, 332761, 921071, 949390, 332329, 922355, 329621, 486123, 470308, 932821, 937893, 924117, 949862, 935763, 491329, 487414, 359344, 951310, 929776, 919570, 934330, 490712, 471432,
491173, 928473, 359111, 944253, 923056, 475905, 495082, 915870, 933983, 488533, 908546, 311790, 890983, 935920, 941719, 488495, 470321, 488888, 492304, 491303, 485427, 489952, 488653, 927816, 482689,
479518, 475816, 929222, 474153, 932059, 913657, 487963, 490278, 496330, 926563, 923657, 479750, 944597

Regulon: 473823 targets
